Organism: Arthrobacter psychrolactophilus. Proteins placed by automatic annotation (unreviewed entries).

Member: D-glycero-beta-D-manno-heptose 1-phosphate adenylyltransferase (EC 2.7.7.70). Genes: rfaE2 (CVS30_16230, A0A2V5IKT2)
  D-glycero-beta-D-manno-heptose 1-phosphate + ATP + H(+) = ADP-D-glycero-beta-D-manno-heptose + diphosphate [RHEA:27465]
Other members. Genes: CVS30_16240 (A0A2V5J4K7)

Pathway: LPS core biosynthesis (bacterial outer membrane biogenesis) in Arthrobacter psychrolactophilus.
